Organism: Nocardia veterana. Proteins placed by automatic annotation (unreviewed entries).

Sub-pathway: D-glyceraldehyde 3-phosphate and acetaldehyde from 2-deoxy-alpha-D-ribose 1-phosphate
Step 2 of 2: deoxyribose-phosphate aldolase (EC 4.1.2.4). Genes: deoC (HGA07_25800, A0A7X6RKU6)
  2-deoxy-D-ribose 5-phosphate = D-glyceraldehyde 3-phosphate + acetaldehyde [RHEA:12821]

Pathway: 2-deoxy-D-ribose 1-phosphate degradation (carbohydrate degradation) in Nocardia veterana.
